Pathway: Lysine degradation - Mycolicibacterium mageritense
KEGG pathway mmat00310
Organism: Mycolicibacterium mageritense (Prokaryotes > Bacteria > Actinomycetota > Mycolicibacterium)
Genes are placed on KEGG's reference pathway by orthology. The organism may not use every step.
Class: Metabolism > Amino acid metabolism

Lysine degradation, bacteria, L-lysine => glutarate => succinate/acetyl-CoA (module M00957, partly present):
1. L-Lysine => 5-Aminopentanamide. Reaction R00449. No gene is listed for this step.
2. 5-Aminopentanamide => 5-Aminopentanoate. 5-Aminopentanamide + H2O <=> 5-Aminopentanoate + Ammonia (R02273, EC 3.5.1.30). Catalysed by 5-aminopentanamidase: MMAGJ_75580.
3. 5-Aminopentanoate <=> 5-Oxopentanoate. 5-Aminopentanoate + 2-Oxoglutarate <=> 5-Oxopentanoate + L-Glutamate (R02274, EC 2.6.1.48). Catalysed by 4-aminobutyrate aminotransferase / (S)-3-amino-2-methylpropionate transaminase / 5-aminovalerate transaminase: gabT_1 (MMAGJ_04130), gabT_2 (MMAGJ_15490), gabT_3 (MMAGJ_59410).
4. 5-Oxopentanoate <=> Glutarate. 5-Oxopentanoate + NAD+ + H2O <=> Glutarate + NADH + H+ (R02401, EC 1.2.1.20). Catalysed by succinate-semialdehyde dehydrogenase / glutarate-semialdehyde dehydrogenase: MMAGJ_09080, MMAGJ_15290, MMAGJ_15470, MMAGJ_17210, MMAGJ_27780, gabD2_1 (MMAGJ_35110), MMAGJ_37100.
5. Glutarate + 2-Oxoglutarate => (S)-2-Hydroxyglutarate + Succinate. Reaction R12216. No gene is listed for this step.
6. (S)-2-Hydroxyglutarate => 2-Oxoglutarate. (S)-2-Hydroxyglutarate + Quinone <=> 2-Oxoglutarate + Hydroquinone (R12217, EC 1.1.5.13). Catalysed by (S)-2-hydroxyglutarate dehydrogenase: MMAGJ_69750.
7. From the product of step 4: Glutarate => Glutaryl-CoA. Reaction R13035. No gene is listed for this step.
8. Glutaryl-CoA => Crotonoyl-CoA. Glutaryl-CoA + Electron-transferring flavoprotein <=> Crotonoyl-CoA + Reduced electron-transferring flavoprotein + CO2 (R02488, EC 1.3.8.6). Catalysed by glutaryl-CoA dehydrogenase: MMAGJ_04080, MMAGJ_54540.
9. Crotonoyl-CoA => (S)-3-Hydroxybutanoyl-CoA. (S)-3-Hydroxybutanoyl-CoA <=> Crotonoyl-CoA + H2O (R03026, EC 4.2.1.17). Catalysed by enoyl-CoA hydratase: MMAGJ_06180, MMAGJ_52950, MMAGJ_61490, MMAGJ_77770; 3-hydroxyacyl-CoA dehydrogenase / enoyl-CoA hydratase / 3-hydroxybutyryl-CoA epimerase: MMAGJ_11790.
10. (S)-3-Hydroxybutanoyl-CoA <=> Acetoacetyl-CoA. (S)-3-Hydroxybutanoyl-CoA + NAD+ <=> Acetoacetyl-CoA + NADH + H+ (R01975, EC 1.1.1.35). Catalysed by 3-hydroxyacyl-CoA dehydrogenase / enoyl-CoA hydratase / 3-hydroxybutyryl-CoA epimerase: MMAGJ_11790.
11. Acetoacetyl-CoA => Acetyl-CoA. 2 Acetyl-CoA <=> CoA + Acetoacetyl-CoA (R00238, EC 2.3.1.9). Catalysed by acetyl-CoA C-acetyltransferase: MMAGJ_01890, MMAGJ_06140, MMAGJ_08860, MMAGJ_11800, MMAGJ_16730, MMAGJ_18450, MMAGJ_35010, MMAGJ_48040, MMAGJ_51390, MMAGJ_51530, MMAGJ_66390.

Further reactions:
- L-2-Aminoadipate 6-semialdehyde <=> L-2-Aminoadipate (R13037). Catalysed by L-aminoadipate-semialdehyde dehydrogenase: MMAGJ_46590.
- [Dihydrolipoyllysine-residue succinyltransferase] S-glutaryldihydrolipoyllysine => Glutaryl-CoA. Glutaryl-CoA + Enzyme N6-(dihydrolipoyl)lysine <=> CoA + [Dihydrolipoyllysine-residue succinyltransferase] S-glutaryldihydrolipoyllysine (R02571, EC 2.3.1.61). Catalysed by 2-oxoglutarate dehydrogenase E2 component (dihydrolipoamide succinyltransferase): MMAGJ_16120.
- Enzyme N6-(dihydrolipoyl)lysine => Enzyme N6-(lipoyl)lysine. Enzyme N6-(dihydrolipoyl)lysine + NAD+ <=> Enzyme N6-(lipoyl)lysine + NADH + H+ (R07618, EC 1.8.1.4). Catalysed by dihydrolipoyl dehydrogenase: acoL (MMAGJ_10230), pdhD (MMAGJ_13780), acoD (MMAGJ_16410), MMAGJ_25270, lpdA (MMAGJ_37890).
- 5-Aminopentanal => 5-Aminopentanoate. 5-Aminopentanal + NAD+ + H2O <=> 5-Aminopentanoate + NADH + H+ (R12215, EC 1.2.1.19). Catalysed by aminobutyraldehyde dehydrogenase: prr (MMAGJ_58890).
- (S)-5-Amino-3-oxohexanoic acid => Acetoacetate + L-3-Aminobutyryl-CoA. (S)-5-Amino-3-oxohexanoic acid + Acetyl-CoA <=> L-3-Aminobutyryl-CoA + Acetoacetate (R10564, EC 2.3.1.247). Catalysed by 3-keto-5-aminohexanoate cleavage enzyme: MMAGJ_45590.
- 4-Trimethylammoniobutanal => 4-Trimethylammoniobutanoate. 4-Trimethylammoniobutanal + NAD+ + H2O <=> 4-Trimethylammoniobutanoate + NADH + H+ (R03283, EC 1.2.1.3). Catalysed by aldehyde dehydrogenase (NAD+): MMAGJ_00670, MMAGJ_18830, MMAGJ_35640, MMAGJ_45560, MMAGJ_51660.

Compounds on the reference map, across all species:
Acetyl-CoA; 2-Oxoglutarate; Glycine; Succinate; L-Lysine; Thiamin diphosphate; Butanoyl-CoA; Acetoacetate; 2-Oxoadipate; Acetoacetyl-CoA; L-Pipecolate; 5-Aminopentanoate; N6-(L-1,3-Dicarboxypropyl)-L-lysine; (S)-2,3,4,5-Tetrahydropyridine-2-carboxylate; Carnitine; Glutarate; Glutaryl-CoA; D-Lysine; Crotonoyl-CoA; L-2-Aminoadipate; 5-Aminopentanamide; (R)-2-Hydroxyglutarate; (3S)-3,6-Diaminohexanoate; (S)-3-Hydroxybutanoyl-CoA; 4-Trimethylammoniobutanal; 4-Trimethylammoniobutanoate; (3S,5S)-3,5-Diaminohexanoate; Procollagen 5-hydroxy-L-lysine; (3S)-3-Hydroxy-N6,N6,N6-trimethyl-L-lysine; Cadaverine; Protein lysine; N6-Acetyl-L-lysine; 5-Acetamidopentanoate; (S)-2-Hydroxyglutarate; 6-Amino-2-oxohexanoate; 5-Oxopentanoate; 5-Phosphooxy-L-lysine; (S)-5-Amino-3-oxohexanoic acid; N6,N6,N6-Trimethyl-L-lysine; D-Lysopine; L-2-Aminoadipate 6-semialdehyde; Delta1-Piperideine-2-carboxylate; 5-(D-Galactosyloxy)-L-lysine-procollagen; (2R,5S)-2,5-Diaminohexanoate; L-3-Aminobutyryl-CoA; Protein N6-methyl-L-lysine; Protein N6,N6-dimethyl-L-lysine; Protein N6,N6,N6-trimethyl-L-lysine; 6-Acetamido-2-oxohexanoate; 2-Amino-5-oxohexanoate; [Dihydrolipoyllysine-residue succinyltransferase] S-glutaryldihydrolipoyllysine; 5-Aminopentanal; Enzyme N6-(lipoyl)lysine; Enzyme N6-(dihydrolipoyl)lysine; L-Hydroxylysine; 4-Carboxy-1-hydroxybutyryl-ThPP

Related pathways:
- Citrate cycle (TCA cycle); Lysine biosynthesis; Penicillin and cephalosporin biosynthesis; Biotin metabolism
